A KEGG organism pathway
Organism: Candidatus Reidiella endopervernicosa (Prokaryotes > Bacteria > other Gammaproteobacteria > Reidiella)
The steps and any description are KEGG's general ones. This genome's genes are matched to them by orthology.

Genes
- HUE57_13945: response regulator transcription factor [K18344]
- HUE57_07820: D-alanine--D-alanine ligase [K01921; EC 6.3.2.4]
- alr (HUE57_08205): alanine racemase [K01775; EC 5.1.1.1]
- murF (HUE57_07780): UDP-N-acetylmuramoyl-tripeptide--D-alanyl-D-alanine ligase [K01929; EC 6.3.2.10]
- HUE57_07785: phospho-N-acetylmuramoyl-pentapeptide-transferase [K01000; EC 2.7.8.13]
- murG (HUE57_07800): undecaprenyldiphospho-muramoylpentapeptide beta-N-acetylglucosaminyltransferase [K02563; EC 2.4.1.227]

The pathway described above: Vancomycin resistance - Candidatus Reidiella endopervernicosa
KEGG pathway rev01502
Class: Human Diseases > Drug resistance: antimicrobial
